5-phospho-alpha-D-ribose 1-diphosphate biosynthesis in Orbus hercynius

Class: Metabolic intermediate biosynthesis. Proteins placed by automatic annotation (unreviewed entries).

Sub-pathway: 5-phospho-alpha-D-ribose 1-diphosphate from D-ribose 5-phosphate (route I)
Step 1 of 1: ribose-phosphate diphosphokinase (EC 2.7.6.1). Genes: prs (DES39_1584, A0A495RCJ1)
  D-ribose 5-phosphate + ATP = 5-phospho-alpha-D-ribose 1-diphosphate + AMP + H(+) [RHEA:15609]

Not placed at a step:
Member: phosphopentomutase (EC 5.4.2.7). Genes: deoB (DES39_0136, A0A495RHZ3)
  alpha-D-ribose 1-phosphate = D-ribose 5-phosphate [RHEA:18793]
  2-deoxy-alpha-D-ribose 1-phosphate = 2-deoxy-D-ribose 5-phosphate [RHEA:27658]
